A KEGG organism pathway
Organism: Phascolarctos cinereus (koala) (Eukaryotes > Animals > Mammals > other Metatheria)
The steps and any description are KEGG's general ones. This genome's genes are matched to them by orthology.

Interactions and regulation (reference wiring, genes placed by orthology)
Key: -> activation, -| inhibition, => induced expression, =| repressed expression, --- binding, -+- dissociation, ..> indirect effect, -/- lost interaction, ... state change.
TNFSF10 -> TNFRSF10B/110197185 [TNFRSF10A_B]
TNFRSF10B/110197185 [TNFRSF10A_B] -> FADD
FADD -> CASP8; CASP10
CASP10 -> BID
CASP8 -> CASP6; CASP3; CASP7; BID
CASP6 -| LMNA/LMNB1/LMNB2; ACTG1 group (ACTG1, ACTB, 110205635 [ACTB_G1], 110214034 [ACTB_G1])
CASP7 -| PARP1 group (PARP1, PARP2, PARP3, PARP4); ACTG1 group
CASP3 -| SPTAN1; PARP1 group; DFFA; ACTG1 group
FASLG -> FAS
FAS -> FADD; DAXX
DAXX -> MAP3K5
MAP3K5 -> MAPK9/MAPK10/MAPK8 (phosphorylation)
MAPK9/MAPK10/MAPK8 -| BCL2L1; BCL2 (phosphorylation)
MAPK9/MAPK10/MAPK8 -> BID
MAPK9/MAPK10/MAPK8 -> BAD; JUN; FOS (phosphorylation)
BAD -| BCL2
BCL2 -| BAX; BAK1
BCL2L1 -| BAX; BAK1
FOS => TP53; FAS; FASLG; BCL2L11; HRK
JUN => TP53; FAS; FASLG; BCL2L11; HRK
CFLAR -| CASP8; CASP10
the complex of TRAF2 + ERN1 -> MAP3K5
EIF2AK3 phosphorylates EIF2S1
EIF2S1 -> ATF4
ATF4 => DDIT3
DDIT3 -| BCL2L1; BCL2 (indirect effect)
Calcium cation -> CAPN1/CAPN11/CAPN2
CAPN1/CAPN11/CAPN2 -> LOC110214950
LOC110214950 -> CASP3; CASP7
110220292 [GZMB] -| TUBA8 group (TUBA8, TUBA1B, TUBA1A, TUBA1C, 110219406 [TUBA], 110219478 [TUBA], 110215276 [TUBA], 110215278 [TUBA], 110219648 [TUBA]); MCL1; LMNA/LMNB1/LMNB2; PARP1 group; DFFA
110220292 [GZMB] -> CASP3; CASP7; CASP8; BID
TNF -> TNFRSF1A
TNFRSF1A -> the complex of FADD + TRADD; the complex of TRAF2 + RIPK1 + TRADD
the complex of FADD + TRADD -> CASP8; CASP10
TRAF2 -> DAB2IP; MAP3K14
DAB2IP -> MAP3K5
MAP3K14 -> CHUK/IKBKB/IKBKG (phosphorylation)
CHUK/IKBKB/IKBKG phosphorylates NFKBIA
NFKBIA -+- NFKB1/RELA
NFKB1/RELA => PTPN13; CFLAR; XIAP group (XIAP, BIRC5, 110215022 [BIRC2_3], 110215023 [BIRC2_3]); GADD45A/GADD45B/GADD45G; TRAF1/TRAF2; BCL2L1; BCL2A1
the complex of CASP2 + PIDD1 -> BID
CTSB group (CTSB, CTSC, CTSD, CTSF, CTSH, CTSK, CTSO, CTSS, CTSW, CTSZ, LOC110197638, LOC110197639, LOC110197641, LOC110204472, LOC110207327) -| BCL2L1; BCL2; XIAP group
CTSB group -> BID
XIAP group -| CASP9; CASP3; CASP7
CASP9 -| PARP1 group
CASP9 -> CASP6; CASP3; CASP7
MCL1 -| BCL2L11
BCL2L11 -| BCL2L1; BCL2
BCL2L11 -> BAX
DIABLO -| XIAP group
SEPTIN4 -| XIAP group
HTRA2 -| XIAP group
ATM -> TP53 (phosphorylation)
TP53 => BAK1; BAX; PIDD1; BID; APAF1; FAS; TNFRSF10B/110197185 [TNFRSF10A_B]; BBC3
BBC3 -| BCL2; BCL2L1
CYCS group (CYCS, 110218411 [CYC], 110218003 [CYC], 110203137 [CYC]) -> CASP9
CYCS group --- APAF1
APAF1 -> CASP9
NGF -> NTRK1
NTRK1 -> PIK3CA group (PIK3CA, PIK3CB, PIK3CD, PIK3R2, PIK3R1, PIK3R3); HRAS group (HRAS, KRAS, NRAS, 110203410 [NRAS], 110203411 [NRAS], 110202309 [NRAS]) (indirect effect)
HRAS group -> RAF1
RAF1 -> MAP2K1/MAP2K2 (phosphorylation)
MAP2K1/MAP2K2 -> MAPK3/MAPK1 (phosphorylation)
MAPK3/MAPK1 => BCL2 (indirect effect)
PIK3CA group -> Phosphatidylinositol-3,4,5-trisphosphate
Phosphatidylinositol-3,4,5-trisphosphate -> PDPK1
PDPK1 -> AKT3/AKT2/AKT1 (phosphorylation)
AKT3/AKT2/AKT1 -| BAD (phosphorylation)
AKT3/AKT2/AKT1 -> CHUK/IKBKB/IKBKG (phosphorylation)
IL3RA/CSF2RB -> HRAS group
IL3RA/CSF2RB -> PIK3CA group (indirect effect)

Genes
TNFSF10 (110204161): tumor necrosis factor ligand superfamily member 10 isoform X1 [K04721]
110197185: tumor necrosis factor receptor superfamily member 6-like isoform X1 [K04722]
TNFRSF10B (110200403): tumor necrosis factor receptor superfamily member 10A-like [K04722]
FASLG (110197002): tumor necrosis factor ligand superfamily member 6 [K04389]
FAS (110198951): tumor necrosis factor receptor superfamily member 6 [K04390]
FADD (110197147): FAS-associated death domain protein [K02373]
TNF (110199397): tumor necrosis factor [K03156]
TNFRSF1A (110213819): tumor necrosis factor receptor superfamily member 1A [K03158]
TRADD (110210433): tumor necrosis factor receptor type 1-associated DEATH domain protein isoform X1 [K03171]
CFLAR (110197210): CASP8 and FADD-like apoptosis regulator isoform X1 [K04724]
CASP8 (110197193): caspase-8 [K04398; EC 3.4.22.61]
CASP10 (110197140): caspase-10 isoform X1 [K04400; EC 3.4.22.63]
CASP6 (110218614): caspase-6 [K04396; EC 3.4.22.59]
CASP3 (110222594): caspase-3 [K02187; EC 3.4.22.56]
CASP7 (110209601): caspase-7 [K04397; EC 3.4.22.60]
BID (110218747): BH3-interacting domain death agonist [K04726]
BAX (110219776): apoptosis regulator BAX [K02159]
BAK1 (110217311): bcl-2 homologous antagonist/killer [K14021]
DIABLO (110196777): diablo homolog, mitochondrial [K10522]
SEPTIN4 (110212068): uncharacterized protein LOC110212068 isoform X1 [K16943]
HTRA2 (110221089): serine protease HTRA2, mitochondrial [K08669; EC 3.4.21.108]
110218411: cytochrome c [K08738]
110218003: cytochrome c [K08738]
110203137: cytochrome c [K08738]
CYCS (110213139): cytochrome c [K08738]
APAF1 (110221734): LOW QUALITY PROTEIN: apoptotic protease-activating factor 1 [K02084]
CASP9 (110198824): caspase-9 [K04399; EC 3.4.22.62]
PRF1 (110200078): LOW QUALITY PROTEIN: perforin-1 [K07818]
110220292: granzyme B [K01353; EC 3.4.21.79]
110219406: LOW QUALITY PROTEIN: tubulin alpha-4A chain-like [K07374]
110219478: LOW QUALITY PROTEIN: tubulin alpha-1D chain-like [K07374]
110215276: tubulin alpha-3 chain isoform X1 [K07374]
110215278: LOW QUALITY PROTEIN: tubulin alpha-3 chain-like [K07374]
110219648: tubulin alpha-8 chain isoform X1 [K07374]
TUBA8 (110218691): tubulin alpha-8 chain [K07374]
TUBA1B (110194029): tubulin alpha-1B chain [K07374]
TUBA1A (110194030): tubulin alpha-1A chain [K07374]
TUBA1C (110194031): tubulin alpha-1C chain [K07374]
MCL1 (110220506): induced myeloid leukemia cell differentiation protein Mcl-1 isoform X1 [K02539]
ACTG1 (110218220): actin, cytoplasmic 2 [K05692]
110205635: actin, cytoplasmic 1-like [K05692]
110214034: LOW QUALITY PROTEIN: actin, cytoplasmic type 5-like [K05692]
ACTB (110223114): actin, cytoplasmic 1 [K05692]
SPTAN1 (110193703): spectrin alpha chain, non-erythrocytic 1 isoform X1 [K06114]
LMNA (110211929): lamin [K12641]
LMNB1 (110223899): lamin-B1 [K07611]
LMNB2 (110223403): lamin-B2 [K07611]
PARP1 (110205515): poly [ADP-ribose] polymerase 1 [K24070; EC 2.4.2.30]
PARP3 (110216878): poly [ADP-ribose] polymerase 3 isoform X1 [K10798; EC 2.4.2.-]
PARP2 (110217366): LOW QUALITY PROTEIN: poly [ADP-ribose] polymerase 2 [K10798, K28005; EC 2.4.2.-, 2.4.2.30]
PARP4 (110195873): LOW QUALITY PROTEIN: poly [ADP-ribose] polymerase 4 [K10798; EC 2.4.2.-]
DFFA (110199324): DNA fragmentation factor subunit alpha [K02310]
DFFB (110200198): DNA fragmentation factor subunit beta isoform X1 [K02311; EC 3.-.-.-]
ENDOG (110193637): endonuclease G, mitochondrial [K01173]
AIFM1 (110196522): apoptosis-inducing factor 1, mitochondrial [K04727; EC 1.-.-.-]
ERN1 (110219285): serine/threonine-protein kinase/endoribonuclease IRE1 isoform X1 [K08852; EC 2.7.11.1, 3.1.26.-]
TRAF2 (110205309): TNF receptor-associated factor 2 isoform X1 [K03173; EC 2.3.2.27]
ITPR1 (110195613): inositol 1,4,5-trisphosphate receptor type 1 isoform X1 [K04958]
ITPR2 (110193334): inositol 1,4,5-trisphosphate receptor type 2 [K04959]
ITPR3 (110217180): inositol 1,4,5-trisphosphate receptor type 3 [K04960]
CAPN1 (110195314): calpain-1 catalytic subunit isoform X1 [K01367; EC 3.4.22.52]
CAPN11 (110213557): LOW QUALITY PROTEIN: calpain-11 [K01367; EC 3.4.22.52]
CAPN2 (110205536): calpain-2 catalytic subunit [K03853; EC 3.4.22.53]
LOC110214950 (110214950): caspase 12 [K04741; EC 3.4.22.-]
EIF2AK3 (110202783): eukaryotic translation initiation factor 2-alpha kinase 3 [K08860; EC 2.7.11.1]
EIF2S1 (110220599): eukaryotic translation initiation factor 2 subunit 1 [K03237]
ATF4 (110205802): cyclic AMP-dependent transcription factor ATF-4 [K04374]
DDIT3 (110210977): DNA damage-inducible transcript 3 protein [K04452]
CTSB (110207612): cathepsin B isoform X1 [K01363; EC 3.4.22.1]
CTSC (110213388): dipeptidyl peptidase 1 [K01275; EC 3.4.14.1]
CTSD (110197126): cathepsin D [K01379; EC 3.4.23.5]
CTSF (110195406): cathepsin F [K01373; EC 3.4.22.41]
CTSH (110193663): pro-cathepsin H [K01366; EC 3.4.22.16]
CTSK (110220566): cathepsin K isoform X1 [K01371; EC 3.4.22.38]
LOC110197638 (110197638): cathepsin L1-like [K01365; EC 3.4.22.15]
LOC110197639 (110197639): cathepsin L1-like [K01365; EC 3.4.22.15]
LOC110197641 (110197641): LOW QUALITY PROTEIN: cathepsin L1-like [K01365; EC 3.4.22.15]
LOC110204472 (110204472): LOW QUALITY PROTEIN: cathepsin L1-like [K01365; EC 3.4.22.15]
LOC110207327 (110207327): cathepsin L1-like [K01365; EC 3.4.22.15]
CTSO (110213681): cathepsin O isoform X1 [K01374; EC 3.4.22.42]
CTSS (110220556): cathepsin S [K01368; EC 3.4.22.27]
CTSW (110195512): cathepsin W [K08569; EC 3.4.22.-]
CTSZ (110205154): cathepsin Z [K08568; EC 3.4.18.1]
110215022: baculoviral IAP repeat-containing protein 2/3 [K16060]
110215023: baculoviral IAP repeat-containing protein 2/3 [K16060]
XIAP (110200954): E3 ubiquitin-protein ligase XIAP [K04725; EC 2.3.2.27]
BIRC5 (110193934): baculoviral IAP repeat-containing protein 5 isoform X1 [K08731]
BCL2L11 (110209301): bcl-2-like protein 11 isoform X1 [K16341]
BCL2L1 (110211412): bcl-2-like protein 1 isoform X1 [K04570]
BCL2 (110214751): LOW QUALITY PROTEIN: apoptosis regulator Bcl-2 [K02161]
DAXX (110217245): death domain-associated protein 6 isoform X1 [K02308]
RIPK1 (110201152): receptor-interacting serine/threonine-protein kinase 1 isoform X1 [K02861; EC 2.7.11.1]
DAB2IP (110194934): disabled homolog 2-interacting protein isoform X1 [K19901]
MAP3K5 (110208922): mitogen-activated protein kinase kinase kinase 5 [K04426; EC 2.7.11.25]
MAPK9 (110216709): mitogen-activated protein kinase 9 isoform X1 [K04440; EC 2.7.11.24]
MAPK10 (110209710): mitogen-activated protein kinase 10 isoform X1 [K04440; EC 2.7.11.24]
MAPK8 (110215514): mitogen-activated protein kinase 8 isoform X1 [K04440; EC 2.7.11.24]
BAD (110195467): bcl2-associated agonist of cell death isoform X1 [K02158]
JUN (110212948): transcription factor AP-1 [K04448]
FOS (110208312): proto-oncogene c-Fos [K04379]
TP53 (110194271): cellular tumor antigen p53 [K04451]
HRK (110222855): activator of apoptosis harakiri [K02512]
MAP3K14 (110215732): mitogen-activated protein kinase kinase kinase 14 [K04466; EC 2.7.11.25]
CHUK (110213919): inhibitor of nuclear factor kappa-B kinase subunit alpha isoform X1 [K04467; EC 2.7.11.10]
IKBKB (110196387): inhibitor of nuclear factor kappa-B kinase subunit beta isoform X1 [K07209; EC 2.7.11.10]
IKBKG (110200334): NF-kappa-B essential modulator isoform X1 [K07210]
NFKBIA (110211795): NF-kappa-B inhibitor alpha [K04734]
NFKB1 (110209686): LOW QUALITY PROTEIN: nuclear factor NF-kappa-B p105 subunit [K02580]
RELA (110195563): transcription factor p65 isoform X1 [K04735]
PTPN13 (110209706): LOW QUALITY PROTEIN: tyrosine-protein phosphatase non-receptor type 13 [K02374]
GADD45A (110212964): growth arrest and DNA damage-inducible protein GADD45 alpha [K04402]
GADD45B (110223449): growth arrest and DNA damage-inducible protein GADD45 beta [K04402]
GADD45G (110195907): growth arrest and DNA damage-inducible protein GADD45 gamma [K04402]
TRAF1 (110211345): TNF receptor-associated factor 1 isoform X1 [K03172]
BCL2A1 (110193775): bcl-2-related protein A1 isoform X1 [K02162]
ATM (110214947): LOW QUALITY PROTEIN: serine-protein kinase ATM [K04728; EC 2.7.11.1]
PIDD1 (110202958): p53-induced death domain-containing protein 1 isoform X1 [K10130]
BBC3 (110202397): bcl-2-binding component 3 isoform X1 [K10132]
CASP2 (110216131): caspase-2 isoform X1 [K02186; EC 3.4.22.55]
NGF (110219284): beta-nerve growth factor [K02582]
NTRK1 (110212119): high affinity nerve growth factor receptor isoform X1 [K03176; EC 2.7.10.1]
IL3RA (110212842): interleukin-3 receptor subunit alpha [K04737]
CSF2RB (110205736): cytokine receptor common subunit beta isoform X1 [K04738]
PIK3CA (110204454): phosphatidylinositol 4,5-bisphosphate 3-kinase catalytic subunit alpha isoform [K00922; EC 2.7.1.153]
PIK3CB (110208219): phosphatidylinositol 4,5-bisphosphate 3-kinase catalytic subunit beta isoform isoform X1 [K00922; EC 2.7.1.153]
PIK3CD (110199476): phosphatidylinositol 4,5-bisphosphate 3-kinase catalytic subunit delta isoform [K00922; EC 2.7.1.153]
PIK3R2 (110223395): phosphatidylinositol 3-kinase regulatory subunit beta [K02649]
PIK3R1 (110216530): phosphatidylinositol 3-kinase regulatory subunit alpha isoform X1 [K02649]
PIK3R3 (110209293): phosphatidylinositol 3-kinase regulatory subunit gamma [K02649]
PDPK1 (110221981): 3-phosphoinositide-dependent protein kinase 1 isoform X1 [K06276; EC 2.7.11.1]
AKT3 (110205475): RAC-gamma serine/threonine-protein kinase isoform X1 [K04456; EC 2.7.11.1]
AKT2 (110202713): RAC-beta serine/threonine-protein kinase [K04456; EC 2.7.11.1]
AKT1 (110203042): LOW QUALITY PROTEIN: RAC-alpha serine/threonine-protein kinase [K04456; EC 2.7.11.1]
HRAS (110202954): GTPase HRas isoform X1 [K02833]
KRAS (110193352): GTPase KRas isoform X1 [K07827]
NRAS (110219182): GTPase NRas [K07828]
110203410: GTPase NRas-like [K07828]
110203411: GTPase HRas-like [K07828]
110202309: GTPase HRas-like [K07828]
RAF1 (110204892): RAF proto-oncogene serine/threonine-protein kinase isoform X1 [K04366; EC 2.7.11.1]
MAP2K1 (110205943): dual specificity mitogen-activated protein kinase kinase 1 [K04368; EC 2.7.12.2]
MAP2K2 (110197417): dual specificity mitogen-activated protein kinase kinase 2 [K04369; EC 2.7.12.2]
MAPK3 (110221918): mitogen-activated protein kinase 3 [K04371; EC 2.7.11.24]
MAPK1 (110215167): LOW QUALITY PROTEIN: mitogen-activated protein kinase 1 [K04371; EC 2.7.11.24]

Compounds on the reference map, across all species
Hydrogen peroxide; Calcium cation; Sphingosine; Phosphatidylinositol-3,4,5-trisphosphate

This pathway is Apoptosis - Phascolarctos cinereus (koala).
KEGG pathway pcw04210
Class: Cellular Processes > Cell growth and death

Apoptosis is a genetically programmed process for the elimination of damaged or redundant cells by activation of caspases (aspartate-specific cysteine proteases). The onset of apoptosis is controlled by numerous interrelating processes. The 'extrinsic' pathway involves stimulation of members of the tumor necrosis factor (TNF) receptor subfamily, such as TNFRI, CD95/Fas or TRAILR (death receptors), located at the cell surface, by their specific ligands, such as TNF-alpha, FasL or TRAIL, respectively. The 'intrinsic' pathway is activated mainly by non-receptor stimuli, such as DNA damage, ER stress, metabolic stress, UV radiation or growth-factor deprivation. The central event in the 'intrinsic' pathway is the mitochondrial outer membrane permeabilization (MOMP), which leads to the release of cytochrome c. These two pathways converge at the level of effector caspases, such as caspase-3 and caspase-7. The third major pathway is initiated by the constituents of cytotoxic granules (e.g. Perforin and Granzyme B) that are released by CTLs (cytotoxic T-cells) and NK (natural killer) cells. Granzyme B, similarly to the caspases, cleaves its substrates after aspartic acid residues, suggesting that this protease has the ability to activate members of the caspase family directly. It is the balance between the pro-apoptotic and anti-apoptotic signals that eventually determines whether cells will undergo apoptosis, survive or proliferate. TNF family of ligands activates anti-apoptotic or cell-survival signals as well as apoptotic signals. NGF and Interleukin-3 promotes the survival, proliferation and differentiation of neurons or hematopoietic cells, respectively. Withdrawal of these growth factors leads to cell death, as described above.

Related pathways
MAPK signaling pathway; Calcium signaling pathway; NF-kappa B signaling pathway; p53 signaling pathway; Protein processing in endoplasmic reticulum; PI3K-Akt signaling pathway; Natural killer cell mediated cytotoxicity; TNF signaling pathway
